Organism: Mus musculus (translated from human by orthology)

Regulation collected from pathway and interaction resources:
Ccl3 (C-C motif chemokine 3) activates [this gene product] [CellCall, CellChatDB, CellPhoneDB, CellTalkDB, DIP, DLRP, Fantom5, Guide2Pharma, HINT, HPMR, HPRD, ICELLNET, InnateDB, KEGG, Kirouac2010, Ramilowski2015, SIGNOR, STRING, Wang, connectomeDB2020, iTALK, scConnect; PMID 10202040, 10660125, 11170631, 12381680, 7545673, 8530354, 9115216, 9624164, 11449371, 10488147, 10498628, 10910894, 7622448, 9169459, 9207005, 9336350, 9687537, 22633458, 23765404, 10699158, 10734056, 20219869]
Ccl11 (Eotaxin) activates [this gene product] [CellCall, CellChatDB, CellPhoneDB, CellTalkDB, DIP, DLRP, Fantom5, Guide2Pharma, HINT, HPMR, HPRD, ICELLNET, InnateDB, KEGG, Kirouac2010, Ramilowski2015, SIGNOR, STRING, Wang, connectomeDB2020, iTALK, scConnect; PMID 11994538, 12381680, 7545673, 8530354, 9115216, 10699158, 23846739, 9336350, 22633458, 14991608]
Ccl7 (C-C motif chemokine 7) activates [this gene product] [CellCall, CellChatDB, CellPhoneDB, CellTalkDB, DIP, DLRP, Fantom5, Guide2Pharma, HINT, HPMR, HPRD, ICELLNET, InnateDB, KEGG, Kirouac2010, Ramilowski2015, SIGNOR, STRING, Wang, connectomeDB2020, iTALK, scConnect; PMID 11994538, 12381680, 7545673, 8530354, 9115216, 10699158, 23846739, 9336350, 22633458, 14991608]
Ccl4 (C-C motif chemokine 4) inhibits (majority of sources) or activates [this gene product] [CellCall, CellTalkDB, DIP, DLRP, Fantom5, Guide2Pharma, HINT, HPRD, InnateDB, Ramilowski2015, STRING, Wang, connectomeDB2020, iTALK, scConnect; PMID 12381680, 7594543, 8530354, 10699158, 10910894, 7545673, 15240137]
Ccl9 (C-C motif chemokine 9) activates [this gene product] [Baccin2019, CellCall, CellChatDB, CellPhoneDB, CellTalkDB, DLRP, Fantom5, Guide2Pharma, HPMR, HPRD, ICELLNET, Kirouac2010, Ramilowski2015, STRING, Wang, connectomeDB2020, iTALK, scConnect; PMID 16304045, 10699158, 10660125, 12381680, 9558365, 9886417, 22633458]
Ccl12 (C-C motif chemokine 12) activates [this gene product] [CellCall, CellTalkDB, DIP, DLRP, Fantom5, HINT, HPMR, HPRD, InnateDB, Ramilowski2015, STRING, Wang, connectomeDB2020, iTALK; PMID 76793288631787, 10699158, 7679328, 8631787, 9115216]
Ccl1 (C-C motif chemokine 1) activates [this gene product] [CellCall, DIP, Wang; PMID 10910894, 11470772]
Ccl26 activates [this gene product] [CellCall, CellPhoneDB, CellTalkDB, Fantom5, HPRD, ICELLNET, InnateDB, Ramilowski2015, Wang, connectomeDB2020, iTALK; PMID 15039444, 22633458]
Jak1 acts on [this gene product] [HPRD, PhosphoPoint; PMID 14674010]
Signalling regulators without a cited paper, each activates [this gene product]: Ccl17, Ccl19, Ccl20, Ccl21a, Ccl21b, Ccl22, Ccl24, Ccl25, Ccl27, Ccl27a, Csf2, Cxcl1, Cxcl10, Cxcl12, Cxcl13, Cxcl14, Cxcl16, Cxcl2, Cxcl5, Cxcl9, Cxcr1, Cxcr2, Grk1, Grk2, Grk3, Grk4, Grk5, Grk6, Il10, Pf4, Ppbp, Xcl1 [Wang]; Ccl28 [Kirouac2010, Wang]; Scyl1, Scyl3 [KEGG]
Foxp3 (Forkhead box protein P3) regulates transcription of [this gene product] [HTRIdb; PMID 20554955]
Maf (Transcription factor Maf) induces transcription of [this gene product] [Pavlidis2021; PMID 14998494]
Stat1 induces transcription of [this gene product] [ARACNe-GTEx, HOCOMOCO, TRRUST, DoRothEA confidence A; PMID 16628196]
Binding partners, no direction known: Creb3 [HPRD, InnateDB, Lit-BM-17, SPIKE; PMID 15001559, 17145710]; Plp2 [HINT, HPRD, InnateDB, IntAct, Lit-BM-17, SPIKE; PMID 15474493, 33961781, 17145710]

Target: Ccr1
Identifier: P51675
Protein name: C-C chemokine receptor type 1